Pathway: Nicotinate and nicotinamide metabolism - Proteiniclasticum sp. QWL-01
KEGG pathway proq00760
Organism: Proteiniclasticum sp. QWL-01 (Prokaryotes > Bacteria > Clostridia > Proteiniclasticum)
Genes are placed on KEGG's reference pathway by orthology. The organism may not use every step.
Only part of this genome's gene assignments is listed here.
Class: Metabolism > Metabolism of cofactors and vitamins

[NAD biosynthesis, aspartate => quinolinate => NAD (module M00115, partly present)]
(1) L-Aspartate => Iminoaspartate. Reaction R00481 or R07410 or R07407.
(2) Iminoaspartate => Quinolinate. Quinolinate + 2 H2O + Orthophosphate <=> Iminoaspartate + Glycerone phosphate (R04292, EC 2.5.1.72). Catalysed by quinolinate synthase: nadA (P6M73_02885).
(3) Quinolinate => Nicotinate D-ribonucleotide. Nicotinate D-ribonucleotide + Diphosphate + CO2 <=> Quinolinate + 5-Phospho-alpha-D-ribose 1-diphosphate (R03348, EC 2.4.2.19). Catalysed by nicotinate-nucleotide pyrophosphorylase (carboxylating): nadC (P6M73_02895).
(4) Nicotinate D-ribonucleotide <=> Deamino-NAD+. ATP + Nicotinate D-ribonucleotide <=> Diphosphate + Deamino-NAD+ (R03005, EC 2.7.7.18). Catalysed by nicotinate-nucleotide adenylyltransferase: nadD (P6M73_09730).
(5) Deamino-NAD+ => NAD+. Reaction R00189 or R00257.

[Further reactions]
* Nicotinate D-ribonucleotide => Nicotinate D-ribonucleoside. Nicotinate D-ribonucleotide + H2O <=> Nicotinate D-ribonucleoside + Orthophosphate (R03346, EC 3.1.3.5). Catalysed by 5'/3'-nucleotidase: surE (P6M73_06630).
* Nicotinate D-ribonucleoside <=> Nicotinate. Nicotinate D-ribonucleoside + Orthophosphate <=> Nicotinate + alpha-D-Ribose 1-phosphate + H+ (R02295, EC 2.4.2.1). Catalysed by purine-nucleoside phosphorylase: deoD (P6M73_09015).
* Deamino-NAD+ => Nicotinate D-ribonucleotide. Deamino-NAD+ + H2O <=> AMP + Nicotinate D-ribonucleotide (R03004, EC 3.6.1.22). Catalysed by NAD+ diphosphatase: nudC (P6M73_16535).
* NAD+ => Nicotinamide D-ribonucleotide. NAD+ + H2O <=> AMP + Nicotinamide D-ribonucleotide (R00103, EC 3.6.1.22). Catalysed by NAD+ diphosphatase: nudC.
* Nicotinamide D-ribonucleotide <=> NAD+. ATP + Nicotinamide D-ribonucleotide <=> Diphosphate + NAD+ (R00137, EC 2.7.7.18). Catalysed by nicotinate-nucleotide adenylyltransferase: nadD.
* Nicotinamide D-ribonucleotide => Nicotinamide-beta-riboside. Nicotinamide D-ribonucleotide + H2O <=> Nicotinamide-beta-riboside + Orthophosphate (R02323, EC 3.1.3.5). Catalysed by 5'/3'-nucleotidase: surE.
* Nicotinamide-beta-riboside <=> Nicotinamide. Nicotinamide-beta-riboside + Orthophosphate <=> Nicotinamide + alpha-D-Ribose 1-phosphate (R02294, EC 2.4.2.1). Catalysed by purine-nucleoside phosphorylase: deoD.
